A KEGG organism pathway
Organism: Pseudomonas qingdaonensis (Prokaryotes > Bacteria > other Gammaproteobacteria > Pseudomonas)
Projected from a reference pathway through KEGG orthologs, so not all of it need apply to this organism.
Only part of this genome's gene assignments is listed here.

Reaction sequence 1 (genes listed for only part of it)
1) Phenylacetic acid => Phenylacetyl-CoA. ATP + Phenylacetic acid + CoA <=> AMP + Diphosphate + Phenylacetyl-CoA (R02539, EC 6.2.1.30). Catalysed by phenylacetate-CoA ligase: paaF (KH389_15255), paaF (KH389_22345).
2) Phenylacetyl-CoA => 2-(1,2-Epoxy-1,2-dihydrophenyl)acetyl-CoA. Phenylacetyl-CoA + Oxygen + NADPH + H+ <=> 2-(1,2-Epoxy-1,2-dihydrophenyl)acetyl-CoA + H2O + NADP+ (R09838, EC 1.14.13.149). Catalysed by ring-1,2-phenylacetyl-CoA epoxidase subunit PaaA: paaA (KH389_15250); ring-1,2-phenylacetyl-CoA epoxidase subunit PaaB: paaB (KH389_15245); ring-1,2-phenylacetyl-CoA epoxidase subunit PaaC: paaC (KH389_15240); ring-1,2-phenylacetyl-CoA epoxidase subunit PaaD: paaJ (KH389_15235); ring-1,2-phenylacetyl-CoA epoxidase subunit PaaE: paaK (KH389_15230).
3) 2-(1,2-Epoxy-1,2-dihydrophenyl)acetyl-CoA <=> 2-Oxepin-2(3H)-ylideneacetyl-CoA (R09837, EC 5.3.3.18). Catalysed by 2-(1,2-epoxy-1,2-dihydrophenyl)acetyl-CoA isomerase: paaG (KH389_15275).
4) 2-Oxepin-2(3H)-ylideneacetyl-CoA => 3-Oxo-5,6-dehydrosuberyl-CoA semialdehyde. 2-Oxepin-2(3H)-ylideneacetyl-CoA + H2O <=> 3-Oxo-5,6-dehydrosuberyl-CoA semialdehyde (R09836, EC 3.3.2.12). Catalysed by oxepin-CoA hydrolase / 3-oxo-5,6-dehydrosuberyl-CoA semialdehyde dehydrogenase: paaZ (KH389_15210).
5) 3-Oxo-5,6-dehydrosuberyl-CoA semialdehyde => 3-Oxo-5,6-dehydrosuberyl-CoA. 3-Oxo-5,6-dehydrosuberyl-CoA semialdehyde + NADP+ + H2O <=> 3-Oxo-5,6-dehydrosuberyl-CoA + NADPH + H+ (R09820, EC 1.2.1.91). Catalysed by oxepin-CoA hydrolase / 3-oxo-5,6-dehydrosuberyl-CoA semialdehyde dehydrogenase: paaZ.
6) 3-Oxo-5,6-dehydrosuberyl-CoA => 5-Carboxy-2-pentenoyl-CoA. 3-Oxo-5,6-dehydrosuberyl-CoA + CoA <=> 5-Carboxy-2-pentenoyl-CoA + Acetyl-CoA (R09839, EC 2.3.1.223). Catalysed by 2-(1,2-epoxy-1,2-dihydrophenyl)acetyl-CoA isomerase: paaG.
7) 5-Carboxy-2-pentenoyl-CoA => (3S)-3-Hydroxyadipyl-CoA. 5-Carboxy-2-pentenoyl-CoA + H2O <=> (3S)-3-Hydroxyadipyl-CoA (R06942, EC 4.2.1.17). Catalysed by enoyl-CoA hydratase: KH389_09970, KH389_15280.
8) (3S)-3-Hydroxyadipyl-CoA => 3-Oxoadipyl-CoA. (3S)-3-Hydroxyadipyl-CoA + NAD+ <=> 3-Oxoadipyl-CoA + NADH + H+ (R06941, EC 1.1.1.157). Catalysed by 3-hydroxybutyryl-CoA dehydrogenase: KH389_11080, paaC (KH389_15270).
9) 3-Oxoadipyl-CoA => Succinyl-CoA. Reaction R00829.

Further reactions
* 4-Hydroxy-2-oxopentanoate => Acetaldehyde. Acetaldehyde + Pyruvate <=> 4-Hydroxy-2-oxopentanoate (R00750, EC 4.1.3.39). Catalysed by 4-hydroxy 2-oxovalerate aldolase: dmpG (KH389_15725).
* Acetaldehyde <=> Acetyl-CoA. Acetaldehyde + CoA + NAD+ <=> Acetyl-CoA + NADH + H+ (R00228, EC 1.2.1.10). Catalysed by acetaldehyde dehydrogenase: KH389_15730.
* Phenylacetyl-CoA => Phenylacetic acid. Phenylacetyl-CoA + H2O <=> Phenylacetic acid + CoA (R09840, EC 3.1.2.-). Catalysed by acyl-CoA thioesterase: paaI (KH389_15265).
* Phenylpyruvate <=> L-Phenylalanine. L-Phenylalanine + 2-Oxoglutarate <=> Phenylpyruvate + L-Glutamate (R00694, EC 2.6.1.1, 2.6.1.57, 2.6.1.9). Catalysed by aspartate aminotransferase: KH389_11290; aspartate aminotransferase: KH389_08015; histidinol-phosphate aminotransferase: KH389_05110; aromatic-amino-acid transaminase: KH389_13725, KH389_19240.
* D-Phenylalanine => Phenylpyruvate. D-Phenylalanine + H2O + Quinone <=> Phenylpyruvate + Ammonia + Hydroquinone (R01374, EC 1.4.5.1). Catalysed by D-amino-acid dehydrogenase: KH389_04585, KH389_05420, dadA (KH389_26440).
* Phenylpyruvate => 2-Hydroxyphenylacetate. Phenylpyruvate + Oxygen <=> 2-Hydroxyphenylacetate + CO2 (R01372, EC 1.13.11.27). Catalysed by 4-hydroxyphenylpyruvate dioxygenase: hppD (KH389_14875).
* Phenylacetaldehyde <=> Phenylacetic acid. Phenylacetaldehyde + NAD+ + H2O <=> Phenylacetic acid + NADH + H+ (R02536, EC 1.2.1.39). Catalysed by phenylacetaldehyde dehydrogenase: KH389_15300, KH389_15925.
* 2-Phenylacetamide => Phenylacetic acid. 2-Phenylacetamide + H2O <=> Phenylacetic acid + Ammonia (R02540, EC 3.5.1.4). Catalysed by amidase: KH389_13920.
* L-Phenylalanine => N-Acetyl-L-phenylalanine. Acetyl-CoA + L-Phenylalanine <=> CoA + N-Acetyl-L-phenylalanine (R00693, EC 2.3.1.53). Catalysed by L-phenylalanine/L-methionine N-acetyltransferase: KH389_18020.
* L-Phenylalanine => 2-Phenylacetamide. L-Phenylalanine + Oxygen <=> 2-Phenylacetamide + CO2 (R00698, EC 1.11.1.21). Catalysed by catalase-peroxidase: katG (KH389_10605).
* L-Phenylalanine => Phenethylamine. L-Phenylalanine <=> Phenethylamine + CO2 (R00699, EC 4.1.1.28). Catalysed by aromatic-L-amino-acid/L-tryptophan decarboxylase: KH389_10290.
* Phenethylamine <=> Phenylacetaldehyde. Phenethylamine + Oxygen + H2O <=> Phenylacetaldehyde + Ammonia + Hydrogen peroxide (R02613, EC 1.4.3.4). Catalysed by monoamine oxidase: KH389_01995.
* L-Phenylalanine => L-Tyrosine. Tetrahydrobiopterin + L-Phenylalanine + Oxygen <=> Dihydrobiopterin + L-Tyrosine + H2O (R01795, EC 1.14.16.1). Catalysed by phenylalanine-4-hydroxylase: KH389_08025.

This pathway is Phenylalanine metabolism - Pseudomonas qingdaonensis.
KEGG pathway pqi00360
Class: Metabolism > Amino acid metabolism
